Coenzyme metabolism > lipoic acid synthesis
Galdieria sulphuraria, MapMan bin assignment (Mercator4 X4, Ensembl Plants 39)

Identifier: 7.14
Parent bin: Coenzyme metabolism
Child terms with annotated genes: Coenzyme metabolism > lipoic acid synthesis > lipoyltransferase (1)

Coenzyme metabolism > lipoic acid synthesis > lipoyltransferase (1):
- Gasu_24260 (lipoyl(octanoyl) transferase)
